Organism: Hahella chejuensis KCTC 2396. Proteins placed by automatic annotation (unreviewed entries).

Sub-pathway: AMP from IMP
Step 2 of 2: adenylosuccinate lyase (EC 4.3.2.2). Genes: purB (HCH_02331, Q2SJM0)
  N(6)-(1,2-dicarboxyethyl)-AMP = fumarate + AMP [RHEA:16853]
  (2S)-2-[5-amino-1-(5-phospho-beta-D-ribosyl)imidazole-4-carboxamido]succinate = 5-amino-1-(5-phospho-beta-D-ribosyl)imidazole-4-carboxamide + fumarate [RHEA:23920]

Pathway: AMP biosynthesis via de novo pathway (purine metabolism) in Hahella chejuensis KCTC 2396.
